Pyruvate metabolism - Leuconostoc pseudomesenteroides
KEGG pathway lpse00620
Organism: Leuconostoc pseudomesenteroides (Prokaryotes > Bacteria > Bacilli > Leuconostoc)
Genes are placed on KEGG's reference pathway by orthology. The organism may not use every step.
Class: Metabolism > Carbohydrate metabolism

[Pyruvate oxidation, pyruvate => acetyl-CoA (module M00307, complete in this genome)]
(1) Pyruvate + Thiamin diphosphate => 2-(alpha-Hydroxyethyl)thiamine diphosphate. Pyruvate + Thiamin diphosphate <=> 2-(alpha-Hydroxyethyl)thiamine diphosphate + CO2 (R00014, EC 1.2.4.1). Catalysed by pyruvate dehydrogenase E1 component subunit alpha: FGL85_08990; pyruvate dehydrogenase E1 component subunit beta: FGL85_08985.
(2) 2-(alpha-Hydroxyethyl)thiamine diphosphate + Enzyme N6-(lipoyl)lysine <=> [Dihydrolipoyllysine-residue acetyltransferase] S-acetyldihydrolipoyllysine + Thiamin diphosphate (R03270, EC 1.2.4.1). Catalysed by pyruvate dehydrogenase E1 component subunit alpha: FGL85_08990; pyruvate dehydrogenase E1 component subunit beta: FGL85_08985.
(3) [Dihydrolipoyllysine-residue acetyltransferase] S-acetyldihydrolipoyllysine <=> Acetyl-CoA + Enzyme N6-(dihydrolipoyl)lysine. Acetyl-CoA + Enzyme N6-(dihydrolipoyl)lysine <=> CoA + [Dihydrolipoyllysine-residue acetyltransferase] S-acetyldihydrolipoyllysine (R02569, EC 2.3.1.12). Catalysed by pyruvate dehydrogenase E2 component (dihydrolipoyllysine-residue acetyltransferase): FGL85_08980.
* Alternative to steps 1-3: Pyruvate => Acetyl-CoA. Pyruvate + CoA + NAD+ <=> Acetyl-CoA + CO2 + NADH + H+ (R00209, EC 1.2.1.104). Catalysed by pyruvate dehydrogenase E1 component subunit alpha: FGL85_08990; pyruvate dehydrogenase E1 component subunit beta: FGL85_08985; dihydrolipoyl dehydrogenase: lpdA (FGL85_08975); pyruvate dehydrogenase E2 component (dihydrolipoyllysine-residue acetyltransferase): FGL85_08980.
(4) Enzyme N6-(dihydrolipoyl)lysine <=> Enzyme N6-(lipoyl)lysine. Enzyme N6-(dihydrolipoyl)lysine + NAD+ <=> Enzyme N6-(lipoyl)lysine + NADH + H+ (R07618, EC 1.8.1.4). Catalysed by dihydrolipoyl dehydrogenase: lpdA.

[Phosphate acetyltransferase-acetate kinase pathway, acetyl-CoA => acetate (module M00579, complete in this genome)]
(1) Acetyl-CoA <=> Acetyl phosphate. Acetyl-CoA + Orthophosphate <=> CoA + Acetyl phosphate (R00230, EC 2.3.1.8). Catalysed by phosphate acetyltransferase: pta (FGL85_09745).
(2) Acetyl phosphate <=> Acetate. ATP + Acetate <=> ADP + Acetyl phosphate (R00315, EC 2.7.2.1). Catalysed by acetate kinase: FGL85_06615, FGL85_04770.

[Further reactions]
* Phosphoenolpyruvate => Oxaloacetate. Orthophosphate + Oxaloacetate <=> H2O + Phosphoenolpyruvate + CO2 (R00345, EC 4.1.1.31). Catalysed by phosphoenolpyruvate carboxylase: FGL85_10625.
* Phosphoenolpyruvate => Pyruvate. ATP + Pyruvate <=> ADP + Phosphoenolpyruvate (R00200, EC 2.7.1.40). Catalysed by pyruvate kinase: pyk (FGL85_06780).
* Pyruvate => Acetyl phosphate. Pyruvate + Orthophosphate + Oxygen <=> Acetyl phosphate + Hydrogen peroxide + CO2 (R00207, EC 1.2.3.3). Catalysed by pyruvate oxidase: spxB (FGL85_07805).
* Acetyl phosphate => Acetate. Acetyl phosphate + H2O <=> Acetate + Orthophosphate (R00317, EC 3.6.1.7). Catalysed by acylphosphatase: FGL85_10845.
* Acetyl-CoA => Acetoacetyl-CoA. 2 Acetyl-CoA <=> CoA + Acetoacetyl-CoA (R00238, EC 2.3.1.9). Catalysed by acetyl-CoA C-acetyltransferase: FGL85_03845.
* (S)-Malate <=> Pyruvate. (S)-Malate + NAD+ <=> Pyruvate + CO2 + NADH + H+ (R00214, EC 1.1.1.38). Catalysed by malate dehydrogenase (oxaloacetate-decarboxylating): FGL85_07365.
* Acetyl-CoA => Malonyl-CoA. ATP + Acetyl-CoA + HCO3- <=> ADP + Orthophosphate + Malonyl-CoA (R00742, EC 6.4.1.2). Catalysed by acetyl-CoA carboxylase, biotin carboxylase subunit: FGL85_00585; acetyl-CoA carboxylase carboxyl transferase subunit alpha: FGL85_00575; acetyl-CoA carboxylase carboxyl transferase subunit beta: accD (FGL85_00580); acetyl-CoA carboxylase biotin carboxyl carrier protein: accB (FGL85_00595).
* Acetyl-CoA => alpha-Isopropylmalate. alpha-Isopropylmalate + CoA <=> Acetyl-CoA + 3-Methyl-2-oxobutanoic acid + H2O (R01213, EC 2.3.3.13). Catalysed by 2-isopropylmalate synthase: FGL85_05030.
* Pyruvate <=> (R)-Lactate. (R)-Lactate + Quinone <=> Pyruvate + Hydroquinone (R11591, EC 1.1.5.12). Catalysed by D-lactate dehydrogenase (quinone): FGL85_07810.
* (R)-Lactate <=> Pyruvate. (R)-Lactate + NAD+ <=> Pyruvate + NADH + H+ (R00704, EC 1.1.1.28). Catalysed by D-lactate dehydrogenase (quinone): FGL85_07810; D-lactate dehydrogenase: FGL85_03510, FGL85_02070, FGL85_00010.
* Phosphoenolpyruvate => Pyruvate. Nucleoside triphosphate + Pyruvate <=> NDP + Phosphoenolpyruvate (R02320, EC 2.7.1.40). Catalysed by pyruvate kinase: pyk.
* (S)-Malate <=> Fumarate. (S)-Malate <=> Fumarate + H2O (R01082, EC 4.2.1.2). Catalysed by fumarate hydratase, class II: FGL85_07990.
* (S)-Malate => (S)-Lactate. (S)-Malate <=> (S)-Lactate + CO2 (R11074, EC 4.1.1.101). Catalysed by malolactic enzyme: FGL85_07985.
* Acetaldehyde <=> Acetyl-CoA. Acetaldehyde + CoA + NAD+ <=> Acetyl-CoA + NADH + H+ (R00228, EC 1.2.1.10). Catalysed by acetaldehyde dehydrogenase / alcohol dehydrogenase: adhE (FGL85_01770).
* Ethanol <=> Acetaldehyde. Ethanol + NAD+ <=> Acetaldehyde + NADH + H+ (R00754, EC 1.1.1.1). Catalysed by acetaldehyde dehydrogenase / alcohol dehydrogenase: adhE; alcohol dehydrogenase, propanol-preferring: adhP (FGL85_02995).
* (R)-S-Lactoylglutathione <=> Methylglyoxal. (R)-S-Lactoylglutathione <=> Glutathione + Methylglyoxal (R02530, EC 4.4.1.5). Catalysed by lactoylglutathione lyase: FGL85_05515.

[Modules complete in this genome]
* Phosphate acetyltransferase-acetate kinase pathway, acetyl-CoA => acetate (M00579)
* Pyruvate oxidation, pyruvate => acetyl-CoA (M00307)
